Phospholipid metabolism in Spiroplasma clarkii

Class: Lipid metabolism. Proteins placed by automatic annotation (unreviewed entries).

Member: acyl phosphate:glycerol-3-phosphate acyltransferase (EC 2.3.1.275). Genes: plsY (SCLAR_v1c06680, A0A2K8KH34)
  an acyl phosphate + sn-glycerol 3-phosphate = a 1-acyl-sn-glycero-3-phosphate + phosphate [RHEA:34075]
Member: phosphate acyltransferase (EC 2.3.1.274). Genes: plsX (SCLAR_v1c03530, A0A1Y0L0L3)
  a fatty acyl-[ACP] + phosphate = an acyl phosphate + holo-[ACP] [RHEA:42292]
